Lipoate biosynthesis in Gemmobacter aquarius HYN0069

Genome GCF_003060865.1 (Alphaproteobacteria); 2 of 3 orthologous groups present.

- LipA, Lipoate synthase (COG0320; EC 2.8.1.8): HYN69_RS08495 (WP_108435364.1, 316 aa)
  [[Fe-S] cluster scaffold protein carrying a second [4Fe-4S](2+) cluster] + N(6)-octanoyl-L-lysyl-[protein] + 2 oxidized [2Fe-2S]-[ferredoxin] + 2 S-adenosyl-L-methionine + 4 H(+) = [[Fe-S] cluster scaffold protein] + N(6)-[(R)-dihydrolipoyl]-L-lysyl-[protein] + 4 Fe(3+) + 2 hydrogen sulfide + 2 5'-deoxyadenosine + 2 L-methionine + 2 reduced [2Fe-2S]-[ferredoxin]
- LipB, Lipoate-protein ligase B (COG0321; EC 2.3.1.181): HYN69_RS11300 (WP_108435826.1, 226 aa)
  octanoyl-[ACP] + L-lysyl-[protein] = N(6)-octanoyl-L-lysyl-[protein] + holo-[ACP] + H(+)
Not found in this genome: LplA (COG0095)
